Organism: Physcomitrium patens
Source: MapMan bin assignment (PLAZA 5.0)

Genes assigned to this bin (1):
- LOC112280619 (presenilin-like protein At2g29900)

MapMan bin: Protein modification > targeting peptide maturation > endomembrane system > gamma secretase complex > catalytic component PS
Identifier: 18.11.1.5.1
Parent bin: Protein modification > targeting peptide maturation > endomembrane system > gamma secretase complex
